Menaquinone biosynthesis in Labedella endophytica

Class: Quinol/quinone metabolism. Proteins placed by automatic annotation (unreviewed entries).

Sub-pathway: menaquinol from 1,4-dihydroxy-2-naphthoate
Step 1 of 2: 1,4-dihydroxy-2-naphthoate polyprenyltransferase (EC 2.5.1.74). Genes: menA (ELQ94_02070, A0A433JXK8)
  an all-trans-polyprenyl diphosphate + 1,4-dihydroxy-2-naphthoate + H(+) = a 2-demethylmenaquinol + CO2 + diphosphate [RHEA:26478]
Step 2 of 2: demethylmenaquinone methyltransferase (EC 2.1.1.163). Genes: menG (ELQ94_02110, A0A433JWM8)
  a 2-demethylmenaquinol + S-adenosyl-L-methionine = a menaquinol + S-adenosyl-L-homocysteine + H(+) [RHEA:42640]

Not placed at a step:
Member: o-succinylbenzoate synthase (EC 4.2.1.113). Genes: menC (ELQ94_02045, A0A433JWJ9)
  (1R,6R)-6-hydroxy-2-succinyl-cyclohexa-2,4-diene-1-carboxylate = 2-succinylbenzoate + H2O [RHEA:10196]
Member: 2-succinyl-5-enolpyruvyl-6-hydroxy-3-cyclohexene-1-carboxylic-acid synthase (EC 2.2.1.9). Genes: menD (ELQ94_02085, A0A3S0Y2Q6)
  isochorismate + 2-oxoglutarate + H(+) = 5-enolpyruvoyl-6-hydroxy-2-succinyl-cyclohex-3-ene-1-carboxylate + CO2 [RHEA:25593]
Member: 1,4-dihydroxy-2-naphthoyl-CoA synthase (EC 4.1.3.36). Genes: menB (ELQ94_02060, A0A3S0X9Y6)
  2-succinylbenzoyl-CoA + H(+) = 1,4-dihydroxy-2-naphthoyl-CoA + H2O [RHEA:26562]
Other members. Genes: menC (ELQ94_08150, A0A3S0Y0L6)
